3',5'-cyclic AMP degradation in Aotus nancymaae

Class: Purine metabolism. Proteins placed by automatic annotation (unreviewed entries).

Sub-pathway: AMP from 3',5'-cyclic AMP
Step 1 of 1: 3',5'-cyclic-AMP phosphodiesterase (EC 3.1.4.53). Genes: ENSANAG00000020146.1 (A0A2K5C6C0), ENSANAG00000024994.1 (A0A2K5CZS1), ENSANAG00000031594.1 (A0A2K5E2Z6), ENSANAG00000032922.1 (A0A2K5EAV6), ENSANAG00000035391.1 (A0A2K5ERW9)
  3',5'-cyclic AMP + H2O = AMP + H(+) [RHEA:25277]

Not placed at a step:
Other members. Genes: ENSANAG00000024243.1 (A0A2K5CVA9), ENSANAG00000031594.1 (A0A2K5E390)
